Organism: Mucor ambiguus. Proteins placed by automatic annotation (unreviewed entries).

Sub-pathway: L-cysteine from L-homocysteine and L-serine
Step 1 of 2: cystathionine beta-synthase (EC 4.2.1.22). Genes: MAM1_0003d00392 (A0A0C9M421)
  L-homocysteine + L-serine = L,L-cystathionine + H2O [RHEA:10112]

Pathway: L-cysteine biosynthesis (amino-acid biosynthesis) in Mucor ambiguus.
